Receptor: Q75GV0
Organism: Oryza sativa Japonica Group

Ligands in cell-cell communication lists:
1. Os02g0740700: listed by PlantPhoneDB; from orthologs
2. Q67VB1: listed by PlantPhoneDB; from orthologs